Organism: Corallococcus exercitus. Proteins placed by automatic annotation (unreviewed entries).

Member: phosphatidylglycerol--prolipoprotein diacylglyceryl transferase (EC 2.5.1.145). Genes: lgt (HMI49_06640, A0A7Y4NR77)
  L-cysteinyl-[prolipoprotein] + a 1,2-diacyl-sn-glycero-3-phospho-(1'-sn-glycerol) = an S-1,2-diacyl-sn-glyceryl-L-cysteinyl-[prolipoprotein] + sn-glycerol 1-phosphate + H(+) [RHEA:56712]

Pathway: lipoprotein biosynthesis (diacylglyceryl transfer) (protein modification) in Corallococcus exercitus.
